2-deoxy-D-ribose 1-phosphate degradation in Clostridium isatidis

Class: Carbohydrate degradation. Proteins placed by automatic annotation (unreviewed entries).

Sub-pathway: D-glyceraldehyde 3-phosphate and acetaldehyde from 2-deoxy-alpha-D-ribose 1-phosphate
Step 2 of 2: deoxyribose-phosphate aldolase (EC 4.1.2.4). Genes: deoC (BEN51_06120, A0A343JC09), deoC (BEN51_07265, A0A343JCN1), deoC (BEN51_10240, A0A343JE91)
  2-deoxy-D-ribose 5-phosphate = D-glyceraldehyde 3-phosphate + acetaldehyde [RHEA:12821]
